EMBL GEMs Acinetobacter nectaris CIP 110549: Glycine, serine, alanine, and threonine metabolism
Organism: Acinetobacter nectaris CIP 110549
3 reactions and 2 genes.
The model file names no subsystems; reactions are grouped by the subsystem or pathway that their identifiers have in BiGG, VMH, KEGG or MetaCyc, so a group may be only a fragment of its pathway.

reaction | equation | compartment | EC | gene rule | PMID
HSDx | L-Homoserine + NAD+ ⇌ L-Aspartate 4-semialdehyde + H+ + NADH | cytosol | 1.1.1.3 | WP_023273559.1 | -
THRA2i: L-allo-Threonine Aldolase | L-Allo-threonine → Acetaldehyde + Glycine | cytosol | 4.1.2.5 | WP_023271755.1 | -
THRAi: Threonine aldolase | L-Threonine → Acetaldehyde + Glycine | cytosol | 4.1.2.5 | WP_023271755.1 | -